# beta-Lactam resistance - Pseudoalteromonas aliena
KEGG pathway paln01501
Organism: Pseudoalteromonas aliena (Prokaryotes > Bacteria > other Gammaproteobacteria > Pseudoalteromonas)
Genes are placed on KEGG's reference pathway by orthology. The organism may not use every step.
Only part of this genome's gene assignments is listed here.
Class: Human Diseases > Drug resistance: antimicrobial

The beta-lactam antibiotics are the most widely used group of antibiotics, which exert their effect by interfering with the structural crosslinking of peptidoglycans in bacterial cell walls. Over the past decades, a rapid increase in the number of beta-lactam-resistant clinical isolates is observed. Bacterial resistance to beta-lactam antibiotics can be achieved by any of the following strategies: producing inactivating enzymes called beta-lactamases, altering the beta-lactam targets of penicillin-binding proteins (PBPs), reducing transport of beta-lactams into the periplasmic space via changes in porins, and using the mechanisms for exclusion of beta-lactams by way of efflux pumps. Resistance may result from intrinsic properties of organisms, through gene mutations, and through plasmid- and transposon-specified genes.

## Interactions and regulation (reference wiring, genes placed by orthology)
Key: -> activation, -| inhibition, => induced expression, =| repressed expression, --- binding, -+- dissociation, ..> indirect effect, -/- lost interaction, ... state change.
B0W48_19960 [ampC] -| beta-Lactam antibiotics
beta-Lactam antibiotics -| B0W48_06465 [mrcA]; B0W48_19390 [mrdA]; B0W48_05400 [ftsI]; the complex of B0W48_00295 [acrB]/B0W48_04060 [acrB]/B0W48_06975 [acrB] + B0W48_00290 [acrA]/B0W48_04055 [acrA]/B0W48_06970 [acrA] + B0W48_10890 [tolC]/B0W48_00300 [oprM]/B0W48_11400 [oprM]
beta-Lactam antibiotics -> B0W48_03900 [ampG] (indirect effect)
beta-Lactam antibiotics -> B0W48_03140 [blaR1]/B0W48_08695 [blaR1]
B0W48_03900 [ampG] -> B0W48_02045 [nagZ] (indirect effect)

## Genes
B0W48_02045: glycosyl hydrolase family 3 [K01207; EC 3.2.1.52]
B0W48_19960: serine hydrolase [K01467; EC 3.5.2.6]
B0W48_03140: peptidase M56, BlaR1 [K02172]
B0W48_08695: energy transducer TonB [K02172]
B0W48_00290: efflux transporter periplasmic adaptor subunit [K03585]
B0W48_04055: efflux transporter periplasmic adaptor subunit [K03585]
B0W48_06970: efflux transporter periplasmic adaptor subunit [K03585]
B0W48_05400: peptidoglycan glycosyltransferase FtsI [K03587; EC 3.4.16.4]
B0W48_06465: penicillin-sensitive transpeptidase [K05366; EC 2.4.99.28, 3.4.16.4]
B0W48_19390: penicillin-binding protein 2 [K05515; EC 3.4.16.4]
B0W48_03900: MFS transporter [K08218]
B0W48_10890: outer membrane channel protein TolC [K12340]
B0W48_00295: multidrug efflux RND transporter permease [K18138]
B0W48_04060: multidrug transporter AcrB [K18138]
B0W48_06975: acriflavine resistance protein B [K18138]
B0W48_00300: multidrug transporter [K18139]
B0W48_11400: RND transporter [K18139]

## Related pathways
Peptidoglycan biosynthesis
